Organism: Solanum tuberosum
Source: MapMan bin assignment (PLAZA 5.0)

Genes assigned to this bin (1):
- LOC102599759 (frataxin, mitochondrial)

MapMan bin: Coenzyme metabolism > iron-sulfur cluster assembly machinery > mitochondrial ISC system > assembly phase > frataxin
Identifier: 7.11.2.1.3
Parent bin: Coenzyme metabolism > iron-sulfur cluster assembly machinery > mitochondrial ISC system > assembly phase
